Propanoyl-CoA degradation in Bacteroides coprosuis DSM 18011

Class: Metabolic intermediate metabolism. Proteins placed by automatic annotation (unreviewed entries).

Sub-pathway: succinyl-CoA from propanoyl-CoA
Step 3 of 3: methylmalonyl-CoA mutase (EC 5.4.99.2). Genes: Bcop_2429 (F3ZP08)
  (R)-methylmalonyl-CoA = succinyl-CoA [RHEA:22888]
